Organism: Mesoflavibacter zeaxanthinifaciens subsp. sabulilitoris. Proteins placed by automatic annotation (unreviewed entries).

Sub-pathway: 1-deoxy-D-xylulose 5-phosphate from D-glyceraldehyde 3-phosphate and pyruvate
Step 1 of 1: 1-deoxy-D-xylulose-5-phosphate synthase (EC 2.2.1.7). Genes: dxs (C7H61_04065, A0A2T1NIH4)
  D-glyceraldehyde 3-phosphate + pyruvate + H(+) = 1-deoxy-D-xylulose 5-phosphate + CO2 [RHEA:12605]

Pathway: 1-deoxy-D-xylulose 5-phosphate biosynthesis (metabolic intermediate biosynthesis) in Mesoflavibacter zeaxanthinifaciens subsp. sabulilitoris.
